Organism: Eucalyptus grandis
Source: MapMan bin assignment (PLAZA 5.0)

Genes assigned to this bin (1):
- LOC104440866 (carboxy-terminal domain RNA polymerase II polypeptide A small phosphatase 1)

MapMan bin: Protein modification > phosphorylation > protein aspartate phosphatase superfamily > FCP phosphatase families > subcluster D phosphatase
Identifier: 18.4.26.1.2
Parent bin: Protein modification > phosphorylation > protein aspartate phosphatase superfamily > FCP phosphatase families
